Organism: Heterocephalus glaber
Source: Rat Genome Database Pathway Ontology annotations
Evidence codes: ISO sequence orthology

Genes annotated directly (5):
- Dbh (dopamine beta-hydroxylase): ISO PMID:19342614
- Qdpr (quinoid dihydropteridine reductase): ISO PMID:19342614
- Th (tyrosine hydroxylase): ISO PMID:19342614
- Ddc (dopa decarboxylase): ISO PMID:19342614
- Slc18a2 (solute carrier family 18 member A2): ISO PMID:19903816

Pathway: norepinephrine biosynthetic pathway
Those metabolic reactions involved in the biosynthesis of norepinephrine. Norepinephrine is primarily synthesized in sympathetic neurons in response to stresses such as cold or pain.
Identifier: PW:0000804
Parent terms: is a norepinephrine metabolic pathway; is a catecholamine biosynthetic pathway
